Clusters of the STRING functional association network
Organism: Sphingomonas paucimobilis
Each line gives the genes, then the name.

BV96_00274, BV96_00342, BV96_01540, BV96_01626, BV96_03379 -> Haloacid dehalogenase-like hydrolase, and D-isomer specific 2-hydroxyacid dehydrogenase, NAD binding domain
BV96_02392, BV96_02941, BV96_02942, BV96_02945, BV96_02946 -> Cytokinin dehydrogenase 1, FAD and cytokinin binding, and Conserved region in glutamate synthase
BV96_00017, BV96_00793, BV96_00874, BV96_00875, BV96_00876, BV96_00989, BV96_00990, BV96_00991, hisG, hisD, BV96_01189, hisC, BV96_01201, BV96_01355, BV96_01402, aroB, aroK, trpE, BV96_01755, trpF, trpB, trpA, BV96_01856, aroA, hisI, BV96_01896, BV96_01983, aroE, BV96_02197, BV96_02518, aroQ, BV96_03080, trpD, trpC, BV96_03115, hisE, hisF, hisA, hisH, hisB, BV96_03783, BV96_04070, aroC -> Phenylalanine, tyrosine and tryptophan biosynthesis, and Histidine biosynthetic process
BV96_00793, BV96_00874, BV96_00875, BV96_00876, BV96_01201, BV96_01355, BV96_01402, aroB, aroK, trpE, trpF, trpB, trpA, aroA, BV96_01983, aroE, BV96_02518, aroQ, BV96_03080, trpD, trpC, BV96_03783, aroC -> Phenylalanine, tyrosine and tryptophan biosynthesis
BV96_00875, BV96_00876, aroB, aroK, trpE, trpF, trpB, trpA, aroA, aroE, BV96_02518, aroQ, BV96_03080, trpD, trpC, BV96_03783, aroC -> Aromatic amino acid biosynthesis, and Peptidase C26
trpE, trpF, trpB, trpA, BV96_03080, trpD, trpC -> Tryptophan biosynthesis
aroB, aroK, aroA, aroE, aroC -> Chorismate biosynthetic process
BV96_00793, BV96_00874, BV96_01201, BV96_01355, BV96_01402 -> Novobiocin biosynthesis
BV96_00017, hisG, hisD, BV96_01189, hisC, BV96_01755, hisI, BV96_02197, BV96_03115, hisE, hisF, hisA, hisH, hisB, BV96_04070 -> Histidine biosynthetic process, and Inositol monophosphatase family
hisD, hisI, hisE, hisF, hisA, hisH -> Histidine biosynthesis
BV96_00017, BV96_01189, BV96_01755, BV96_02197, BV96_03115 -> Inositol monophosphatase family
BV96_00686, argD_1, argG, lysA, argH, argB, dapE, BV96_00941, dapA, BV96_01085, BV96_01346, BV96_01366, proC, BV96_01545, BV96_01700, BV96_01701, BV96_01702, asd, argJ, BV96_01899, BV96_01900, proA, BV96_02281, BV96_02404, dapB, argD_2, BV96_02868, argC, BV96_03770, proB, dapF, dapD, BV96_04238, BV96_04622 -> Glutamine family amino acid biosynthetic process, and Lysine biosynthesis
BV96_00686, argD_1, argG, lysA, argH, argB, dapE, BV96_00941, dapA, BV96_01085, BV96_01346, BV96_01366, proC, asd, argJ, proA, BV96_02281, dapB, argD_2, BV96_02868, argC, proB, dapF, dapD, BV96_04238 -> Glutamine family amino acid biosynthetic process, and Lysine biosynthesis
BV96_00686, argD_1, argG, argH, argB, BV96_01366, proC, argJ, proA, argD_2, BV96_02868, argC, proB -> Glutamine family amino acid biosynthetic process
BV96_00686, argD_1, argG, argH, argB, argJ, argC -> Arginine biosynthesis
lysA, dapE, BV96_00941, dapA, BV96_01085, BV96_01346, asd, BV96_02281, dapB, dapF, dapD, BV96_04238 -> Lysine biosynthesis, and ACT domain
BV96_00941, dapA, BV96_01346, asd, dapB -> Diaminopimelate biosynthesis, and ACT domain
BV96_01700, BV96_01899, BV96_01900, BV96_02404, BV96_04622 -> Polyamine biosynthetic process
BV96_00508, BV96_00814, BV96_00815, metF, BV96_00818, thrB, BV96_01294, BV96_01513, BV96_01652, ahcY, BV96_01988, BV96_02239, BV96_02420, cysS, metZ, metK, BV96_03924, BV96_03968, BV96_03972, sseA, BV96_04171, BV96_04175, BV96_04625 -> Sulfur amino acid metabolic process, and Threonine metabolic process
BV96_00508, BV96_00814, BV96_00815, metF, BV96_00818, BV96_01294, BV96_01513, BV96_01988, BV96_02420, cysS, metZ, metK, BV96_03924, BV96_03968, BV96_03972, sseA, BV96_04171, BV96_04625 -> Cysteine metabolic process, and Methylenetetrahydrofolate reductase
BV96_00508, BV96_00814, BV96_00815, metF, BV96_01988, metK -> Mixed, incl. Methylenetetrahydrofolate reductase, and Pterin binding enzyme
BV96_01294, BV96_01513, BV96_02420, BV96_03924, BV96_03972 -> Cysteine biosynthetic process from serine
thrB, BV96_01652, ahcY, BV96_02239, BV96_04175 -> Threonine metabolic process, and Beta-eliminating lyase
BV96_01422, BV96_04071, BV96_04072, BV96_04073, BV96_04074, BV96_04075 -> Mixed, incl. Serine biosynthesis, and Possible lysine decarboxylase
BV96_00107, BV96_00252, BV96_00253, BV96_00254, BV96_00255, BV96_00313, BV96_00511, BV96_00627, BV96_00628, BV96_00630, BV96_00633, gabD, BV96_00635, BV96_00636, BV96_00637, BV96_00645, pcaC, BV96_01650, BV96_01651, bpt, BV96_02294, BV96_03607 -> Mostly uncharacterized, incl. Bacterial transcriptional regulator, and 3-hydroxyisobutyrate dehydrogenase activity
BV96_00107, BV96_00252, BV96_00253, BV96_00254, BV96_00255, BV96_00313, BV96_00511, BV96_00637, BV96_00645, pcaC, BV96_01650, BV96_01651, bpt, BV96_02294, BV96_03607 -> Mixed, incl. Bacterial transcriptional regulator, and 3-hydroxyisobutyrate dehydrogenase activity
BV96_00252, BV96_00253, BV96_00254, BV96_00255, BV96_00511, BV96_00637, BV96_02294, BV96_03607 -> Mixed, incl. Bacterial transcriptional regulator, and This entry represents the C-terminal ligand binding domain of many members of the GntR family. This domain probably binds to a range of effector molecules that regulate the transcription of genes through the action of the N-terminal DNA-binding ...
BV96_00107, BV96_00313, BV96_00645, pcaC, BV96_01650, BV96_01651, bpt -> Mixed, incl. Leucyltransferase activity, and Alkaloid catabolic process
BV96_00012, BV96_00035, BV96_00037, BV96_00056, BV96_00094, BV96_00095, BV96_00101, BV96_00130, BV96_00145, BV96_00148, BV96_00160, BV96_00170, BV96_00187, BV96_00190, BV96_00247, BV96_00310, BV96_00318, BV96_00321, BV96_00354, BV96_00356, BV96_00480, BV96_00525, BV96_00621, BV96_00622, BV96_00625, BV96_00629, BV96_00631, BV96_00632, BV96_00664, BV96_00812, BV96_01129, BV96_02055, BV96_02113, BV96_02123, BV96_02128, BV96_02265, BV96_02362, BV96_02368, BV96_02374, BV96_02375, BV96_02459, BV96_02461, BV96_02462, BV96_02487, cobB_2, BV96_02756, BV96_02783, BV96_02910, BV96_02930, BV96_02944, BV96_03005, BV96_03385, BV96_03415, BV96_03731, BV96_03959, BV96_04306, BV96_04323, BV96_04327, BV96_04619 -> KR domain, and Sulfuric ester hydrolase activity
BV96_00627, BV96_00628, BV96_00630, BV96_00633, gabD, BV96_00635, BV96_00636 -> Mixed, incl. Dipeptidyl-peptidase activity, and Dihydrodipicolinate synthetase family
pvadh, BV96_00069, BV96_00070, BV96_00071, BV96_00072, BV96_00074, BV96_00075, BV96_00076, BV96_00077, cyoA, BV96_00302, BV96_00303, BV96_00304, BV96_00324, BV96_00532, BV96_00533, BV96_00534, BV96_00547, BV96_00548, BV96_00549, BV96_00550, BV96_00551, BV96_00552, BV96_00553, BV96_00554, BV96_00555, BV96_00556, BV96_00557, BV96_00558, BV96_00559, BV96_00574, BV96_00672, BV96_00673, BV96_00674, BV96_00794, BV96_02121, BV96_02134, BV96_02206, ctaD, coxB, BV96_02664, BV96_02878, BV96_02933, BV96_02986, ctaA, BV96_04178, ctaG, ctaB, BV96_04182, BV96_04183, BV96_04359, BV96_04540 -> Electron transfer activity, and Peptidase M16 inactive domain
pvadh, cyoA, BV96_00302, BV96_00303, BV96_00304, BV96_00324, BV96_00532, BV96_00533, BV96_00534, BV96_00547, BV96_00548, BV96_00549, BV96_00550, BV96_00551, BV96_00552, BV96_00553, BV96_00554, BV96_00555, BV96_00556, BV96_00557, BV96_00558, BV96_00559, BV96_00574, BV96_00672, BV96_00673, BV96_00674, BV96_00794, BV96_02121, BV96_02134, BV96_02206, ctaD, coxB, BV96_02664, BV96_02878, BV96_02933, BV96_02986, ctaA, BV96_04178, ctaG, ctaB, BV96_04182, BV96_04183, BV96_04359, BV96_04540 -> Electron transfer activity, and Peptidase M16 inactive domain
pvadh, cyoA, BV96_00302, BV96_00303, BV96_00304, BV96_00324, BV96_00532, BV96_00533, BV96_00534, BV96_00551, BV96_00574, BV96_00672, BV96_00673, BV96_00674, BV96_00794, BV96_02121, BV96_02134, BV96_02206, ctaD, BV96_02664, BV96_02878, BV96_02933, BV96_02986, ctaA, BV96_04178, ctaG, ctaB, BV96_04182, BV96_04183, BV96_04359, BV96_04540 -> Heme, and Oxidoreductase activity, acting on a heme group of donors
cyoA, BV96_00302, BV96_00303, BV96_00304, BV96_00532, BV96_00533, BV96_00534, BV96_00551, BV96_00672, BV96_00673, BV96_00674, BV96_00794, BV96_02206, ctaD, BV96_02664, BV96_02878, ctaA, BV96_04178, ctaG, ctaB, BV96_04182, BV96_04183 -> Oxidoreductase activity, acting on a heme group of donors, and Cytochrome c
BV96_00012, BV96_00035, BV96_00037, BV96_00056, BV96_00094, BV96_00095, BV96_00101, BV96_00130, BV96_00145, BV96_00148, BV96_00160, BV96_00170, BV96_00187, BV96_00190, BV96_00247, BV96_00310, BV96_00318, BV96_00321, BV96_00354, BV96_00356, BV96_00480, BV96_00525, BV96_00621, BV96_00622, BV96_00625, BV96_00629, BV96_00631, BV96_00632, BV96_00664, BV96_02055, BV96_02113, BV96_02128, BV96_02265, BV96_02362, BV96_02368, BV96_02459, BV96_02461, BV96_02462, BV96_02487, cobB_2, BV96_02756, BV96_02783, BV96_02910, BV96_02930, BV96_02944, BV96_03005, BV96_03385, BV96_03415, BV96_03731, BV96_03959, BV96_04306, BV96_04327, BV96_04619 -> KR domain, and Sulfuric ester hydrolase activity
BV96_00532, BV96_00533, BV96_00534, BV96_00551, BV96_00672, BV96_00673, BV96_00674, BV96_00794, BV96_02206, ctaD, BV96_02664, BV96_02878, BV96_04178, BV96_04182, BV96_04183 -> Respiratory chain, and Cytochrome c
BV96_00551, BV96_00672, BV96_00673, BV96_00674, BV96_02664, BV96_04182 -> Mixed, incl. Ubiquinol-cytochrome-c reductase activity, and Peptidase M16 inactive domain
BV96_00012, BV96_00035, BV96_00037, BV96_00056, BV96_00095, BV96_00101, BV96_00130, BV96_00145, BV96_00170, BV96_00187, BV96_00190, BV96_00247, BV96_00310, BV96_00318, BV96_00525, BV96_00621, BV96_00622, BV96_00625, BV96_00629, BV96_00631, BV96_00632, BV96_00664, BV96_02113, BV96_02368, BV96_02487, cobB_2, BV96_02756, BV96_02910, BV96_02930, BV96_02944, BV96_03005, BV96_03385, BV96_03415, BV96_03731, BV96_03959, BV96_04327, BV96_04619 -> KR domain, and Enoyl-(Acyl carrier protein) reductase
BV96_00533, BV96_00534, BV96_02206, ctaD, BV96_02878 -> Cytochrome c, and Peptidase M16 inactive domain
BV96_00012, BV96_00035, BV96_00037, BV96_00056, BV96_00095, BV96_00101, BV96_00130, BV96_00145, BV96_00170, BV96_00187, BV96_00190, BV96_00247, BV96_00310, BV96_00525, BV96_00621, BV96_00625, BV96_00629, BV96_00631, BV96_00632, BV96_00664, BV96_02113, BV96_02368, BV96_02487, BV96_02756, BV96_02910, BV96_02930, BV96_02944, BV96_03005, BV96_03415, BV96_03959, BV96_04327, BV96_04619 -> KR domain, and Enoyl-(Acyl carrier protein) reductase
